Organism: Physcomitrium patens
Source: MapMan bin assignment (PLAZA 5.0)

HECT-type (13):
- LOC112277547 (E3 ubiquitin-protein ligase UPL7)
- LOC112282015 (E3 ubiquitin-protein ligase UPL7)
- LOC112282802 (E3 ubiquitin-protein ligase UPL3)
- LOC112282819 (E3 ubiquitin-protein ligase UPL3)
- LOC112283820 (E3 ubiquitin-protein ligase UPL7)
- LOC112284341 (E3 ubiquitin-protein ligase UPL1)
- LOC112287675 (E3 ubiquitin-protein ligase pub1)
- LOC112288903 (E3 ubiquitin-protein ligase UPL1)
- LOC112290074 (E3 ubiquitin-protein ligase UPL5)
- LOC112294416 (E3 ubiquitin-protein ligase UPL5)
- LOC112294593 (E3 ubiquitin-protein ligase UPL6)
- Pp3c16_5120
- Pp3c7_8070

U-Box (28):
LOC112272838, LOC112273215, LOC112273419, LOC112274776, LOC112275987, LOC112276293, LOC112279328, LOC112279782, LOC112281097, LOC112281112, LOC112281952, LOC112282420, LOC112283518, LOC112286707, LOC112287460, LOC112287778, LOC112289916, LOC112290686, LOC112290996, LOC112291607, LOC112291624, LOC112292682, LOC112294397, LOC112294596, LOC112295000,
LOC112295247, LOC112295371, Pp3c3_24250

RING-domain (88):
LOC112272768, LOC112272802, LOC112273445, LOC112273848, LOC112274061, LOC112274415, LOC112274543, LOC112274885, LOC112274981, LOC112275279, LOC112275314, LOC112275323, LOC112275577, LOC112275588, LOC112275944, LOC112276413, LOC112276459, LOC112277338, LOC112277668, LOC112277811, LOC112278116, LOC112278475, LOC112278782, LOC112279628, LOC112279857,
LOC112279933, LOC112280189, LOC112280201, LOC112280276, LOC112280279, LOC112280423, LOC112280507, LOC112281284, LOC112281366, LOC112281507, LOC112281634, LOC112281653, LOC112281813, LOC112282401, LOC112282533, LOC112283158, LOC112283170, LOC112283634, LOC112285621, LOC112285919, LOC112286011, LOC112286566, LOC112286741, LOC112286767, LOC112287007,
LOC112287057, LOC112287196, LOC112287379, LOC112287429, LOC112287661, LOC112289242, LOC112289710, LOC112290335, LOC112290433, LOC112290622, LOC112290661, LOC112290670, LOC112290687, LOC112290827, LOC112291083, LOC112291688, LOC112292010, LOC112292424, LOC112293262, LOC112293692, LOC112294668, LOC112294946, LOC112295057, LOC112295548, LOC112295554,
LOC112295567, LOC112295623, LOC112295732, LOC112295833, LOC112295894, LOC141045449, Pp3c10_17220, Pp3c10_17225, Pp3c20_11600, Pp3c20_12240, Pp3c23_1651, Pp3c25_1490, Pp3s52_10

RBR-type (11):
LOC112273343, LOC112275918, LOC112276674, LOC112277865, LOC112280476, LOC112281528, LOC112282213, LOC112283645, LOC112285450, LOC112285813, LOC112293922

MapMan bin: Protein homeostasis > ubiquitin-proteasome system > ubiquitin-fold protein conjugation > ubiquitin conjugation (ubiquitylation) > ubiquitin-ligase E3 activities
Identifier: 19.2.2.1.4
Parent bin: Protein homeostasis > ubiquitin-proteasome system > ubiquitin-fold protein conjugation > ubiquitin conjugation (ubiquitylation)
Child terms with annotated genes: Protein homeostasis > ubiquitin-proteasome system > ubiquitin-fold protein conjugation > ubiquitin conjugation (ubiquitylation) > ubiquitin-ligase E3 activities > HECT-type E3 ligase activities (13); Protein homeostasis > ubiquitin-proteasome system > ubiquitin-fold protein conjugation > ubiquitin conjugation (ubiquitylation) > ubiquitin-ligase E3 activities > U-Box E3 ligase activities (28); Protein homeostasis > ubiquitin-proteasome system > ubiquitin-fold protein conjugation > ubiquitin conjugation (ubiquitylation) > ubiquitin-ligase E3 activities > RING-domain E3 ligase activities (88); Protein homeostasis > ubiquitin-proteasome system > ubiquitin-fold protein conjugation > ubiquitin conjugation (ubiquitylation) > ubiquitin-ligase E3 activities > RBR-type E3 ligase activities (11)
